Zymosterol biosynthesis in Balaenoptera acutorostrata

Class: Steroid biosynthesis. Proteins placed by automatic annotation (unreviewed entries).

Sub-pathway: zymosterol from lanosterol
Step 5 of 6: 3beta-hydroxysteroid 3-dehydrogenase (EC 1.1.1.270); 17beta-estradiol 17-dehydrogenase (EC 1.1.1.62); 3beta-(or 20alpha)-hydroxysteroid dehydrogenase (EC 1.1.1.210). Genes: HSD17B7 (A0A384AUR5)
  a 3beta-hydroxysteroid + NADP(+) = a 3-oxosteroid + NADPH + H(+) [RHEA:34787]
  3-dehydro-4alpha-methylzymosterol + NADPH + H(+) = 4alpha-methylzymosterol + NADP(+) [RHEA:36379]
  4alpha-methyl-5alpha-cholest-7-en-3beta-ol + NADP(+) = 4alpha-methyl-5alpha-cholest-7-en-3-one + NADPH + H(+) [RHEA:18409]
  5alpha-cholest-8-en-3-one + NADPH + H(+) = 5alpha-cholest-8-en-3beta-ol + NADP(+) [RHEA:46852]
  zymosterone + NADPH + H(+) = zymosterol + NADP(+) [RHEA:33459]
  17beta-estradiol + NADP(+) = estrone + NADPH + H(+) [RHEA:24616]
  4alpha-methyl-5alpha-cholest-8-en-3-one + NADPH + H(+) = 4alpha-methyl-5alpha-cholest-8-en-3beta-ol + NADP(+) [RHEA:46832]
  5alpha-androstane-3beta,17beta-diol + NADP(+) = 17beta-hydroxy-5alpha-androstan-3-one + NADPH + H(+) [RHEA:16297]
